MapMan bin: RNA biosynthesis > DNA-dependent RNA polymerase (Pol) complexes > Pol I-V shared regulatory components > subunit 12
Species: Gossypium hirsutum
Database: MapMan bin assignment (PLAZA 5.0)
Identifier: 15.1.6.10
Parent bin: RNA biosynthesis > DNA-dependent RNA polymerase (Pol) complexes > Pol I-V shared regulatory components

Genes assigned to this bin (4):
Gohir.D11G001400, Gohir.A06G195100, Gohir.D06G202700, Gohir.A11G001800
